Organism: Arabidopsis thaliana
Source: MapMan bin assignment (Mercator4 X4, Ensembl Plants 39)

Genes assigned to this bin (2):
- MTHFR1 (methylenetetrahydrofolate reductase 1)
- MTHFR2 (methylenetetrahydrofolate reductase 2)

MapMan bin: Coenzyme metabolism > tetrahydrofolate synthesis > tetrahydrofolate (THF) interconversions > 5,10-methylene-THF reductase
Identifier: 7.5.7.4
Parent bin: Coenzyme metabolism > tetrahydrofolate synthesis > tetrahydrofolate (THF) interconversions
